Peptidoglycan biosynthesis in Megasphaera stantonii

Class: Cell wall biogenesis. Proteins placed by automatic annotation (unreviewed entries).

Member: D-alanine--D-alanine ligase (EC 6.3.2.4). Genes: ddl (DKB62_02470, A0A346B2K0)
  2 D-alanine + ATP = D-alanyl-D-alanine + ADP + phosphate + H(+) [RHEA:11224]
Member: UDP-N-acetylmuramate dehydrogenase (EC 1.3.1.98). Genes: murB (DKB62_02560, A0A346AXE7)
  UDP-N-acetyl-alpha-D-muramate + NADP(+) = UDP-N-acetyl-3-O-(1-carboxyvinyl)-alpha-D-glucosamine + NADPH + H(+) [RHEA:12248]
Member: glutamate racemase (EC 5.1.1.3). Genes: murI (DKB62_00305, A0A346AW87)
  L-glutamate = D-glutamate [RHEA:12813]
Member: UDP-N-acetylmuramoyl-L-alanine--D-glutamate ligase (EC 6.3.2.9). Genes: murD (DKB62_02485, A0A346AXD2)
  UDP-N-acetyl-alpha-D-muramoyl-L-alanine + D-glutamate + ATP = UDP-N-acetyl-alpha-D-muramoyl-L-alanyl-D-glutamate + ADP + phosphate + H(+) [RHEA:16429]
Member: UDP-N-acetylglucosamine 1-carboxyvinyltransferase (EC 2.5.1.7). Genes: murA (DKB62_08740, A0A346B0K5)
  phosphoenolpyruvate + UDP-N-acetyl-alpha-D-glucosamine = UDP-N-acetyl-3-O-(1-carboxyvinyl)-alpha-D-glucosamine + phosphate [RHEA:18681]
Member: UDP-N-acetylmuramate--L-alanine ligase (EC 6.3.2.8). Genes: murC (DKB62_02475, A0A346AXD0)
  UDP-N-acetyl-alpha-D-muramate + L-alanine + ATP = UDP-N-acetyl-alpha-D-muramoyl-L-alanine + ADP + phosphate + H(+) [RHEA:23372]
Member: UDP-N-acetylmuramoyl-L-alanyl-D-glutamate--2,6-diaminopimelate ligase (EC 6.3.2.13). Genes: murE (DKB62_02500, A0A346AXD5)
  UDP-N-acetyl-alpha-D-muramoyl-L-alanyl-D-glutamate + meso-2,6-diaminopimelate + ATP = UDP-N-acetyl-alpha-D-muramoyl-L-alanyl-gamma-D-glutamyl-meso-2,6-diaminopimelate + ADP + phosphate + H(+) [RHEA:23676]
Member: peptidoglycan glycosyltransferase (EC 2.4.99.28). Genes: rodA (DKB62_11685, A0A346B228)
  [GlcNAc-(1->4)-Mur2Ac(oyl-L-Ala-gamma-D-Glu-L-Lys-D-Ala-D-Ala)](n)-di-trans,octa-cis-undecaprenyl diphosphate + beta-D-GlcNAc-(1->4)-Mur2Ac(oyl-L-Ala-gamma-D-Glu-L-Lys-D-Ala-D-Ala)-di-trans,octa-cis-undecaprenyl diphosphate = [GlcNAc-(1->4)-Mur2Ac(oyl-L-Ala-gamma-D-Glu-L-Lys-D-Ala-D-Ala)](n+1)-di-trans,octa-cis-undecaprenyl diphosphate + di-trans,octa-cis-undecaprenyl diphosphate + H(+) [RHEA:23708]
Member: UDP-N-acetylmuramoyl-tripeptide--D-alanyl-D-alanine ligase (EC 6.3.2.10). Genes: murF (DKB62_02495, A0A346AXD4)
  D-alanyl-D-alanine + UDP-N-acetyl-alpha-D-muramoyl-L-alanyl-gamma-D-glutamyl-meso-2,6-diaminopimelate + ATP = UDP-N-acetyl-alpha-D-muramoyl-L-alanyl-gamma-D-glutamyl-meso-2,6-diaminopimeloyl-D-alanyl-D-alanine + ADP + phosphate + H(+) [RHEA:28374]
Member: phospho-N-acetylmuramoyl-pentapeptide-transferase (EC 2.7.8.13). Genes: mraY (DKB62_02490, A0A346AXD3)
  UDP-N-acetyl-alpha-D-muramoyl-L-alanyl-gamma-D-glutamyl-meso-2,6-diaminopimeloyl-D-alanyl-D-alanine + di-trans,octa-cis-undecaprenyl phosphate = di-trans,octa-cis-undecaprenyl diphospho-N-acetyl-alpha-D-muramoyl-L-alanyl-D-glutamyl-meso-2,6-diaminopimeloyl-D-alanyl-D-alanine + UMP [RHEA:28386]
Member: undecaprenyldiphospho-muramoylpentapeptide beta-N-acetylglucosaminyltransferase (EC 2.4.1.227). Genes: murG (DKB62_02480, A0A346AXD1)
  di-trans,octa-cis-undecaprenyl diphospho-N-acetyl-alpha-D-muramoyl-L-alanyl-D-glutamyl-meso-2,6-diaminopimeloyl-D-alanyl-D-alanine + UDP-N-acetyl-alpha-D-glucosamine = di-trans,octa-cis-undecaprenyl diphospho-[N-acetyl-alpha-D-glucosaminyl-(1->4)]-N-acetyl-alpha-D-muramoyl-L-alanyl-D-glutamyl-meso-2,6-diaminopimeloyl-D-alanyl-D-alanine + UDP + H(+) [RHEA:31227]
Other members. Genes: DKB62_07575 (A0A346B2Q6)
